# Protein biosynthesis > translation initiation > Pre-Initiation Complex (PIC) module > eIF2 Met-tRNA binding factor activity > eIF2-GDP recycling complex (eIF2B) > component eIF2B-gamma

Organism: Coffea canephora
Source: MapMan bin assignment (PLAZA 5.0)

Genes assigned to this bin (1):
- Cc01_g07300

Identifier: 17.4.1.2.3.3
Parent bin: Protein biosynthesis > translation initiation > Pre-Initiation Complex (PIC) module > eIF2 Met-tRNA binding factor activity > eIF2-GDP recycling complex (eIF2B)
